Lipoprotein biosynthesis (signal peptide cleavage) in Bythopirellula polymerisocia

Class: Protein modification. Proteins placed by automatic annotation (unreviewed entries).

Other members. Genes: lspA (Pla144_43750, A0A5C6CCH6)
